NAD(+) biosynthesis in Brugia pahangi

Class: Cofactor biosynthesis. Proteins placed by automatic annotation (unreviewed entries).

Sub-pathway: deamido-NAD(+) from nicotinate D-ribonucleotide
Step 1 of 1: nicotinate-nucleotide adenylyltransferase (EC 2.7.7.18); nicotinamide-nucleotide adenylyltransferase (EC 2.7.7.1). Genes: BPAG_LOCUS1643 (A0A0N4T0L4), BPAG_LOCUS9692 (A0A0N4TMP8)
  nicotinate beta-D-ribonucleotide + ATP + H(+) = deamido-NAD(+) + diphosphate [RHEA:22860]
  beta-nicotinamide D-ribonucleotide + ATP + H(+) = diphosphate + NAD(+) [RHEA:21360]

Sub-pathway: nicotinamide D-ribonucleotide from 5-phospho-alpha-D-ribose 1-diphosphate and nicotinamide
Step 1 of 1: nicotinamide phosphoribosyltransferase (EC 2.4.2.12). Genes: BPAG_LOCUS8564 (A0A0N4TJV8)
  beta-nicotinamide D-ribonucleotide + diphosphate = 5-phospho-alpha-D-ribose 1-diphosphate + nicotinamide + H(+) [RHEA:16149]
